Taurine and hypotaurine metabolism - Legionella geestiana
KEGG pathway lgt00430
Organism: Legionella geestiana (Prokaryotes > Bacteria > other Gammaproteobacteria > Legionella)
Genes are placed on KEGG's reference pathway by orthology. The organism may not use every step.
Class: Metabolism > Metabolism of other amino acids

Phosphate acetyltransferase-acetate kinase pathway, acetyl-CoA => acetate (module M00579, complete in this genome)
1) Acetyl-CoA <=> Acetyl phosphate. Acetyl-CoA + Orthophosphate <=> CoA + Acetyl phosphate (R00230, EC 2.3.1.8). Catalysed by phosphate acetyltransferase: E4T54_02250.
2) Acetyl phosphate <=> Acetate. ATP + Acetate <=> ADP + Acetyl phosphate (R00315, EC 2.7.2.1). Catalysed by acetate kinase: E4T54_02255.

Further reactions
  L-Glutamate => 2-Oxoglutarate. L-Glutamate + NAD+ + H2O <=> 2-Oxoglutarate + Ammonia + NADH + H+ (R00243, EC 1.4.1.2). Catalysed by glutamate dehydrogenase: E4T54_01365.
  Taurine => 5-L-Glutamyl-taurine. (5-L-Glutamyl)-peptide + Taurine <=> Peptide + 5-L-Glutamyl-taurine (R01687, EC 2.3.2.2). Catalysed by gamma-glutamyltranspeptidase / glutathione hydrolase: ggt (E4T54_06405).
  L-Alanine <=> Pyruvate. L-Alanine + NAD+ + H2O <=> Pyruvate + Ammonia + NADH + H+ (R00396, EC 1.4.1.1). Catalysed by alanine dehydrogenase: ald (E4T54_02545).

Modules complete in this genome
  Phosphate acetyltransferase-acetate kinase pathway, acetyl-CoA => acetate (M00579)
